L-histidine biosynthesis in Sugiyamaella lignohabitans

Class: Amino-acid biosynthesis. Proteins placed by automatic annotation (unreviewed entries).

Sub-pathway: L-histidine from 5-phospho-alpha-D-ribose 1-diphosphate
Step 3 of 9: phosphoribosyl-AMP cyclohydrolase (EC 3.5.4.19); phosphoribosyl-ATP diphosphatase (EC 3.6.1.31); histidinol dehydrogenase (EC 1.1.1.23). Genes: HIS4 (AWJ20_2549, A0A167F801)
  1-(5-phospho-beta-D-ribosyl)-5'-AMP + H2O = 1-(5-phospho-beta-D-ribosyl)-5-[(5-phospho-beta-D-ribosylamino)methylideneamino]imidazole-4-carboxamide [RHEA:20049]
  1-(5-phospho-beta-D-ribosyl)-ATP + H2O = 1-(5-phospho-beta-D-ribosyl)-5'-AMP + diphosphate + H(+) [RHEA:22828]
  L-histidinol + 2 NAD(+) + H2O = L-histidine + 2 NADH + 3 H(+) [RHEA:20641]
Step 4 of 9: 1-(5-phosphoribosyl)-5-[(5-phosphoribosylamino)methylideneamino]imidazole-4-carboxamide isomerase (EC 5.3.1.16). Genes: HIS6 (AWJ20_2186, A0A167EXU4)
  1-(5-phospho-beta-D-ribosyl)-5-[(5-phospho-beta-D-ribosylamino)methylideneamino]imidazole-4-carboxamide = 5-[(5-phospho-1-deoxy-D-ribulos-1-ylimino)methylamino]-1-(5-phospho-beta-D-ribosyl)imidazole-4-carboxamide [RHEA:15469]
Step 5 of 9: imidazole glycerol-phosphate synthase (EC 4.3.2.10); glutaminase (EC 3.5.1.2). Genes: HIS7 (AWJ20_329, A0A167CTQ9)
  5-[(5-phospho-1-deoxy-D-ribulos-1-ylimino)methylamino]-1-(5-phospho-beta-D-ribosyl)imidazole-4-carboxamide + L-glutamine = D-erythro-1-(imidazol-4-yl)glycerol 3-phosphate + 5-amino-1-(5-phospho-beta-D-ribosyl)imidazole-4-carboxamide + L-glutamate + H(+) [RHEA:24793]
  L-glutamine + H2O = L-glutamate + NH4(+) [RHEA:15889]
Step 6 of 9: imidazoleglycerol-phosphate dehydratase (EC 4.2.1.19). Genes: HIS3 (AWJ20_1868, A0A167E2V0)
  D-erythro-1-(imidazol-4-yl)glycerol 3-phosphate = 3-(imidazol-4-yl)-2-oxopropyl phosphate + H2O [RHEA:11040]
Step 8 of 9: histidinol-phosphatase (EC 3.1.3.15). Genes: HIS2 (AWJ20_3745, A0A161HEY8)
  L-histidinol phosphate + H2O = L-histidinol + phosphate [RHEA:14465]
